A KEGG organism pathway
Organism: Solimonas sp. K1W22B-7 (Prokaryotes > Bacteria > other Gammaproteobacteria > Solimonas)
Projected from a reference pathway through KEGG orthologs, so not all of it need apply to this organism.
Only part of this genome's gene assignments is listed here.

## Reactions
- L-Asparaginyl-tRNA(Asn) => L-Aspartyl-tRNA(Asn). L-Asparaginyl-tRNA(Asn) + L-Glutamate + Orthophosphate + ADP <=> L-Aspartyl-tRNA(Asn) + L-Glutamine + ATP + H2O (R04212, EC 6.3.5.6). Catalysed by aspartyl-tRNA(Asn)/glutamyl-tRNA(Gln) amidotransferase subunit A: gatA (D0B54_17055); aspartyl-tRNA(Asn)/glutamyl-tRNA(Gln) amidotransferase subunit B: gatB (D0B54_17050); aspartyl-tRNA(Asn)/glutamyl-tRNA(Gln) amidotransferase subunit C: gatC (D0B54_17060).
- Glutaminyl-tRNA => L-Glutamyl-tRNA(Gln). Glutaminyl-tRNA + L-Glutamate + Orthophosphate + ADP <=> L-Glutamyl-tRNA(Gln) + L-Glutamine + ATP + H2O (R03905, EC 6.3.5.7). Catalysed by aspartyl-tRNA(Asn)/glutamyl-tRNA(Gln) amidotransferase subunit A: gatA; aspartyl-tRNA(Asn)/glutamyl-tRNA(Gln) amidotransferase subunit B: gatB; aspartyl-tRNA(Asn)/glutamyl-tRNA(Gln) amidotransferase subunit C: gatC.
- Glycine => Glycyl-tRNA(Gly). ATP + Glycine + tRNA(Gly) <=> AMP + Diphosphate + Glycyl-tRNA(Gly) (R03654, EC 6.1.1.14). Catalysed by glycyl-tRNA synthetase alpha chain: glyQ (D0B54_01125); glycyl-tRNA synthetase beta chain: D0B54_01150.
- L-Histidine => L-Histidyl-tRNA(His). ATP + L-Histidine + tRNA(His) <=> AMP + Diphosphate + L-Histidyl-tRNA(His) (R03655, EC 6.1.1.21). Catalysed by histidyl-tRNA synthetase: D0B54_14885.
- L-Lysine => L-Lysyl-tRNA. ATP + L-Lysine + tRNA(Lys) <=> AMP + Diphosphate + L-Lysyl-tRNA (R03658, EC 6.1.1.6). Catalysed by lysyl-tRNA synthetase, class II: lysS (D0B54_15295).
- L-Phenylalanine => L-Phenylalanyl-tRNA(Phe). ATP + L-Phenylalanine + tRNA(Phe) <=> AMP + Diphosphate + L-Phenylalanyl-tRNA(Phe) (R03660, EC 6.1.1.20). Catalysed by phenylalanyl-tRNA synthetase alpha chain: D0B54_15650; phenylalanyl-tRNA synthetase beta chain: D0B54_15655.
- L-Tryptophan => L-Tryptophanyl-tRNA(Trp). ATP + L-Tryptophan + tRNA(Trp) <=> AMP + Diphosphate + L-Tryptophanyl-tRNA(Trp) (R03664, EC 6.1.1.2). Catalysed by tryptophanyl-tRNA synthetase: trpS (D0B54_11255).
- L-Aspartate => L-Aspartyl-tRNA(Asp). tRNA(Asp) + L-Aspartate + ATP <=> L-Aspartyl-tRNA(Asp) + Diphosphate + AMP (R05577, EC 6.1.1.12). Catalysed by aspartyl-tRNA synthetase: D0B54_10260.

## Other genes on the map
- D0B54_01515: tRNA-Ala [K14218]
- D0B54_06925: tRNA-Ala [K14218]
- D0B54_12195: tRNA-Ala [K14218]
- D0B54_13035: tRNA-Ala [K14218]
- D0B54_02325: tRNA-Arg [K14219]
- D0B54_02670: tRNA-Arg [K14219]
- D0B54_02695: tRNA-Arg [K14219]
- D0B54_06405: tRNA-Arg [K14219]
- D0B54_06415: tRNA-Arg [K14219]
- D0B54_06970: tRNA-Arg [K14219]
- D0B54_22410: tRNA-Arg [K14219]
- D0B54_15425: tRNA-Asn [K14220]
- D0B54_02795: tRNA-Asp [K14221]
- D0B54_12045: tRNA-Cys [K14222]
- D0B54_07860: tRNA-Gln [K14223]
- D0B54_17185: tRNA-Gln [K14223]
- D0B54_13030: tRNA-Glu [K14224]
- D0B54_13875: tRNA-Glu [K14224]
- D0B54_12040: tRNA-Gly [K14225]
- D0B54_20080: tRNA-Gly [K14225]
- D0B54_21225: tRNA-Gly [K14225]
- D0B54_02710: tRNA-His [K14226]
- D0B54_01510: tRNA-Ile [K14227]
- D0B54_12200: tRNA-Ile [K14227]
- D0B54_11100: tRNA-Leu [K14228]
- D0B54_13755: tRNA-Leu [K14228]
- D0B54_02715: tRNA-Lys [K14229]
- D0B54_13095: tRNA-Lys [K14229]
- D0B54_02085: tRNA-Met [K14230]
- D0B54_07805: tRNA-Met [K14230]
- D0B54_11105: tRNA-Met [K14230]
- D0B54_21255: tRNA-Phe [K14231]
- D0B54_09715: tRNA-Pro [K14232]
- D0B54_13090: tRNA-Pro [K14232]
- D0B54_15670: tRNA-Pro [K14232]
- D0B54_02560: tRNA-Ser [K14233]
- D0B54_06410: tRNA-Ser [K14233]
- D0B54_09830: tRNA-Ser [K14233]
- D0B54_18825: tRNA-Ser [K14233]
- D0B54_01535: tRNA-Thr [K14234]
- D0B54_09810: tRNA-Thr [K14234]
- D0B54_20075: tRNA-Thr [K14234]
- D0B54_20065: tRNA-Trp [K14235]
- D0B54_20085: tRNA-Tyr [K14236]
- D0B54_02790: tRNA-Val [K14237]
- D0B54_15460: tRNA-Val [K14237]
- D0B54_19080: tRNA-Val [K14237]

The pathway described above: Aminoacyl-tRNA biosynthesis - Solimonas sp. K1W22B-7
KEGG pathway sok00970
Class: Genetic Information Processing > Translation
